# Ether lipid metabolism - Ereboglobus luteus
KEGG pathway elut00565
Organism: Ereboglobus luteus (Prokaryotes > Bacteria > Verrucomicrobiota > Ereboglobus)
Projected from a reference pathway through KEGG orthologs, so not all of it need apply to this organism.
Class: Metabolism > Lipid metabolism

Reactions
  O-1-Alk-1-enyl-2-acyl-sn-glycero-3-phosphoethanolamine => 1-(1-Alkenyl)-sn-glycero-3-phosphoethanolamine. O-1-Alk-1-enyl-2-acyl-sn-glycero-3-phosphoethanolamine + H2O <=> 1-(1-Alkenyl)-sn-glycero-3-phosphoethanolamine + Carboxylate (R07379, EC 3.1.1.4). Catalysed by phospholipase A1/A2: CKA38_02510.
  1-Radyl-2-acyl-sn-glycero-3-phosphocholine => 1-Organyl-2-lyso-sn-glycero-3-phosphocholine. 1-Radyl-2-acyl-sn-glycero-3-phosphocholine + H2O <=> 1-Organyl-2-lyso-sn-glycero-3-phosphocholine + Carboxylate (R07387, EC 3.1.1.4). Catalysed by phospholipase A1/A2: CKA38_02510.
